A KEGG organism pathway
Organism: Fervidibacillus albus (Prokaryotes > Bacteria > Bacilli > Fervidibacillus)
Genes are placed on KEGG's reference pathway by orthology. The organism may not use every step.
Only part of this genome's gene assignments is listed here.

## Genes
- ligA (OE104_11485): DNA ligase (NAD+) [K01972; EC 6.5.1.2]
- dnaB (OE104_13640): replicative DNA helicase [K02314; EC 5.6.2.3]
- dnaG (OE104_03395): DNA primase [K02316; EC 2.7.7.101]
- polA (OE104_02200): DNA polymerase I [K02335; EC 2.7.7.7]
- dnaE (OE104_02125): DNA polymerase III subunit alpha [K02337; EC 2.7.7.7]
- dnaN (OE104_13530): DNA polymerase III subunit beta [K02338; EC 2.7.7.7]
- holA (OE104_03225): DNA polymerase III subunit delta [K02340; EC 2.7.7.7]
- holB (OE104_13355): DNA polymerase III subunit delta' [K02341; EC 2.7.7.7]
- dnaX (OE104_13430): DNA polymerase III subunit gamma/tau [K02343; EC 2.7.7.7]
- ssb (OE104_13615): single-strand DNA-binding protein [K03111]
- OE104_05380: PolC-type DNA polymerase III [K03763; EC 2.7.7.7]

Name of this pathway: DNA replication - Fervidibacillus albus
KEGG pathway faf03030
Class: Genetic Information Processing > Replication and repair
